Fatty acid activation in Xenophilus azovorans DSM 13620
Subsystem of EMBL GEMs Xenophilus azovorans DSM 13620, a genome-scale metabolic model of Xenophilus azovorans DSM 13620. It holds 3 reactions and 7 genes.
The model file names no subsystems; reactions are grouped by the subsystem or pathway that their identifiers have in BiGG, VMH, KEGG or MetaCyc, so a group may be only a fragment of its pathway.

reaction | equation | compartment | EC | gene rule | PMID
Fatty acid  CoA ligase  hexadecanoate | ATP + CoA + Hexadecanoate (n-C16:0) => AMP + Palmitoyl-CoA (n-C16:0CoA) + Diphosphate | cytosol | 6.2.1.3 | WP_038200408.1 or WP_038200809.1 or WP_038200893.1 or WP_038203912.1 or WP_038213105.1 or WP_038216152.1 or WP_038217224.1 | -
Fatty acid  CoA ligase  hexadecenoate | ATP + CoA + Hexadecenoate (n-C16:1) => AMP + Hexadecenoyl-CoA (n-C16:1CoA) + Diphosphate | cytosol | - | WP_038200408.1 or WP_038203912.1 or WP_038216152.1 | -
Fatty acid  CoA ligase  octadecenoate | ATP + CoA + Octadecenoate (n-C18:1) => AMP + Octadecenoyl-CoA (n-C18:1CoA) + Diphosphate | cytosol | - | WP_038200408.1 or WP_038203912.1 or WP_038216152.1 | -

Genes: WP_038200408.1, WP_038200809.1, WP_038200893.1, WP_038203912.1, WP_038213105.1, WP_038216152.1, WP_038217224.1